Organism: Hymenobacter taeanensis. Proteins placed by automatic annotation (unreviewed entries).

Sub-pathway: glycine from L-threonine
Step 2 of 2: glycine C-acetyltransferase (EC 2.3.1.29). Genes: kbl (HMJ29_05770, A0A6M6BF48)
  glycine + acetyl-CoA = (2S)-2-amino-3-oxobutanoate + CoA [RHEA:20736]

Pathway: L-threonine degradation via oxydo-reductase pathway (amino-acid degradation) in Hymenobacter taeanensis.
